Regulon: LOC106332849 targets
Species: Brassica oleracea
Database: PlantRegMap

Genes with the motif in their promoter (1139):
atp1, cob, LOC106292194, LOC106292209, LOC106292211, LOC106292263, LOC106292336, LOC106292406, LOC106292578, LOC106292650, LOC106292666, LOC106292740, LOC106292793, LOC106292896, LOC106292988, LOC106293000, LOC106293010, LOC106293046, LOC106293077, LOC106293098, LOC106293128, LOC106293153, LOC106293375, LOC106293384, LOC106293444,
LOC106293456, LOC106293467, LOC106293510, LOC106293560, LOC106293563, LOC106293661, LOC106293690, LOC106293701, LOC106293723, LOC106293774, LOC106293786, LOC106293787, LOC106293808, LOC106293841, LOC106293904, LOC106294017, LOC106294050, LOC106294070, LOC106294090, LOC106294100, LOC106294106, LOC106294112, LOC106294228, LOC106294257, LOC106294288,
LOC106294347, LOC106294370, LOC106294401, LOC106294465, LOC106294492, LOC106294628, LOC106294631, LOC106294702, LOC106294703, LOC106294708, LOC106294923, LOC106294974, LOC106295021, LOC106295057, LOC106295138, LOC106295202, LOC106295211, LOC106295232, LOC106295279, LOC106295320, LOC106295323, LOC106295324, LOC106295408, LOC106295442, LOC106295474,
LOC106295522, LOC106295533, LOC106295619, LOC106295785, LOC106295797, LOC106295819, LOC106295900, LOC106295979, LOC106296009, LOC106296217, LOC106296248, LOC106296330, LOC106296367, LOC106296409, LOC106296426, LOC106296447, LOC106296540, LOC106296545, LOC106296705, LOC106296738, LOC106296824, LOC106296874, LOC106296875, LOC106296939, LOC106297087,
LOC106297333, LOC106297344, LOC106297761, LOC106297762, LOC106297894, LOC106297905, LOC106297908, LOC106297913, LOC106297916, LOC106297924, LOC106297956, LOC106297993, LOC106298039, LOC106298061, LOC106298144, LOC106298160, LOC106298169, LOC106298217, LOC106298220, LOC106298224, LOC106298226, LOC106298247, LOC106298324, LOC106298334, LOC106298406,
LOC106298521, LOC106298525, LOC106298598, LOC106298654, LOC106298777, LOC106298800, LOC106298826, LOC106298834, LOC106298839, LOC106298871, LOC106298922, LOC106298929, LOC106299113, LOC106299137, LOC106299165, LOC106299229, LOC106299289, LOC106299308, LOC106299538, LOC106299634, LOC106299663, LOC106299673, LOC106299736, LOC106299813, LOC106299881,
LOC106299900, LOC106299910, LOC106299915, LOC106299958, LOC106300041, LOC106300134, LOC106300174, LOC106300210, LOC106300242, LOC106300256, LOC106300308, LOC106300516, LOC106300543, LOC106300578, LOC106300627, LOC106300789, LOC106300810, LOC106300850, LOC106300879, LOC106300894, LOC106300918, LOC106300963, LOC106301000, LOC106301051, LOC106301100,
LOC106301111, LOC106301116, LOC106301132, LOC106301209, LOC106301240, LOC106301283, LOC106301369, LOC106301373, LOC106301500, LOC106301504, LOC106301581, LOC106301592, LOC106301599, LOC106301708, LOC106301760, LOC106301846, LOC106301847, LOC106301901, LOC106302015, LOC106302072, LOC106302075, LOC106302129, LOC106302160, LOC106302270, LOC106302302,
LOC106302370, LOC106302372, LOC106302390, LOC106302418, LOC106302498, LOC106302530, LOC106302648, LOC106302662, LOC106302709, LOC106302759, LOC106302798, LOC106302828, LOC106302831, LOC106302898, LOC106302957, LOC106302975, LOC106303105, LOC106303180, LOC106303191, LOC106303369, LOC106303461, LOC106303465, LOC106303506, LOC106303512, LOC106303536,
LOC106303542, LOC106303571, LOC106303619, LOC106303621, LOC106303664, LOC106303909, LOC106304019, LOC106304021, LOC106304026, LOC106304137, LOC106304160, LOC106304192, LOC106304195, LOC106304292, LOC106304378, LOC106304447, LOC106304485, LOC106304489, LOC106304499, LOC106304553, LOC106304582, LOC106304605, LOC106304631, LOC106304721, LOC106304765,
LOC106304817, LOC106304991, LOC106305009, LOC106305036, LOC106305046, LOC106305121, LOC106305336, LOC106305341, LOC106305349, LOC106305422, LOC106305430, LOC106305511, LOC106305549, LOC106305597, LOC106305607, LOC106305608, LOC106305637, LOC106305709, LOC106305710, LOC106305750, LOC106305955, LOC106305989, LOC106306017, LOC106306178, LOC106306373,
LOC106306431, LOC106306471, LOC106306474, LOC106306480, LOC106306504, LOC106306574, LOC106306591, LOC106306646, LOC106306668, LOC106306686, LOC106306687, LOC106306688, LOC106306700, LOC106306719, LOC106306725, LOC106306754, LOC106306839, LOC106306858, LOC106306880, LOC106306991, LOC106307005, LOC106307043, LOC106307129, LOC106307136, LOC106307203,
LOC106307303, LOC106307357, LOC106307408, LOC106307441, LOC106307471, LOC106307489, LOC106307494, LOC106307517, LOC106307528, LOC106307551, LOC106307581, LOC106307582, LOC106307583, LOC106307617, LOC106307680, LOC106307804, LOC106307853, LOC106307877, LOC106307878, LOC106307997, LOC106308006, LOC106308013, LOC106308021, LOC106308067, LOC106308075,
LOC106308143, LOC106308149, LOC106308166, LOC106308237, LOC106308281, LOC106308299, LOC106308357, LOC106308437, LOC106308457, LOC106308497, LOC106308704, LOC106308936, LOC106308947, LOC106308953, LOC106308965, LOC106309008, LOC106309012, LOC106309112, LOC106309208, LOC106309278, LOC106309299, LOC106309312, LOC106309372, LOC106309376, LOC106309415,
LOC106309430, LOC106309450, LOC106309455, LOC106309477, LOC106309500, LOC106309566, LOC106309736, LOC106309744, LOC106309853, LOC106309968, LOC106309989, LOC106309999, LOC106310011, LOC106310022, LOC106310028, LOC106310126, LOC106310152, LOC106310204, LOC106310237, LOC106310241, LOC106310268, LOC106310269, LOC106310290, LOC106310298, LOC106310457,
LOC106310487, LOC106310522, LOC106310554, LOC106310571, LOC106310585, LOC106310614, LOC106310667, LOC106310676, LOC106310706, LOC106310735, LOC106310787, LOC106310795, LOC106310807, LOC106310828, LOC106310855, LOC106310872, LOC106310928, LOC106310963, LOC106310981, LOC106311073, LOC106311116, LOC106311156, LOC106311182, LOC106311253, LOC106311259,
LOC106311281, LOC106311362, LOC106311380, LOC106311458, LOC106311511, LOC106311540, LOC106311606, LOC106311720, LOC106311729, LOC106311853, LOC106311902, LOC106311937, LOC106311966, LOC106311995, LOC106312103, LOC106312157, LOC106312222, LOC106312293, LOC106312302, LOC106312312, LOC106312315, LOC106312406, LOC106312420, LOC106312423, LOC106312479,
LOC106312515, LOC106312561, LOC106312596, LOC106312604, LOC106312624, LOC106312674, LOC106312713, LOC106312759, LOC106313024, LOC106313040, LOC106313049, LOC106313074, LOC106313227, LOC106313244, LOC106313287, LOC106313321, LOC106313325, LOC106313362, LOC106313391, LOC106313392, LOC106313425, LOC106313439, LOC106313448, LOC106313469, LOC106313473,
LOC106313487, LOC106313577, LOC106313657, LOC106313696, LOC106313755, LOC106313767, LOC106313813, LOC106313846, LOC106313849, LOC106313913, LOC106313935, LOC106313958, LOC106313965, LOC106313982, LOC106313997, LOC106314068, LOC106314072, LOC106314094, LOC106314146, LOC106314162, LOC106314192, LOC106314297, LOC106314315, LOC106314348, LOC106314441,
LOC106314586, LOC106314600, LOC106314622, LOC106314654, LOC106314683, LOC106314699, LOC106314710, LOC106314804, LOC106314814, LOC106314949, LOC106315056, LOC106315062, LOC106315109, LOC106315113, LOC106315272, LOC106315366, LOC106315443, LOC106315470, LOC106315550, LOC106315631, LOC106315647, LOC106315709, LOC106315731, LOC106315853, LOC106315872,
LOC106315881, LOC106315920, LOC106316030, LOC106316104, LOC106316146, LOC106316149, LOC106316269, LOC106316319, LOC106316387, LOC106316436, LOC106316444, LOC106316469, LOC106316599, LOC106316645, LOC106316671, LOC106316673, LOC106316756, LOC106316867, LOC106316933, LOC106316967, LOC106316982, LOC106316990, LOC106317106, LOC106317139, LOC106317168,
LOC106317247, LOC106317267, LOC106317320, LOC106317387, LOC106317468, LOC106317487, LOC106317530, LOC106317578, LOC106317583, LOC106317598, LOC106317635, LOC106317643, LOC106317676, LOC106317689, LOC106317699, LOC106317726, LOC106317757, LOC106317776, LOC106317908, LOC106317983, LOC106318022, LOC106318062, LOC106318063, LOC106318074, LOC106318171,
LOC106318193, LOC106318279, LOC106318283, LOC106318341, LOC106318383, LOC106318393, LOC106318423, LOC106318460, LOC106318645, LOC106318659, LOC106318677, LOC106318702, LOC106318850, LOC106318924, LOC106319053, LOC106319161, LOC106319307, LOC106319321, LOC106319406, LOC106319415, LOC106319422, LOC106319425, LOC106319489, LOC106319524, LOC106319597,
LOC106319618, LOC106319624, LOC106319680, LOC106319738, LOC106319759, LOC106319879, LOC106320058, LOC106320083, LOC106320105, LOC106320154, LOC106320160, LOC106320228, LOC106320299, LOC106320327, LOC106320361, LOC106320366, LOC106320441, LOC106320633, LOC106320658, LOC106320667, LOC106320687, LOC106320717, LOC106320768, LOC106320840, LOC106320914,
LOC106320954, LOC106321015, LOC106321027, LOC106321076, LOC106321077, LOC106321081, LOC106321188, LOC106321370, LOC106321449, LOC106321454, LOC106321479, LOC106321521, LOC106321531, LOC106321538, LOC106321565, LOC106321845, LOC106321894, LOC106322418, LOC106322465, LOC106322490, LOC106322492, LOC106322593, LOC106322640, LOC106322651, LOC106322691,
LOC106322719, LOC106322761, LOC106322762, LOC106322852, LOC106322878, LOC106322912, LOC106322931, LOC106322979, LOC106322997, LOC106323055, LOC106323150, LOC106323154, LOC106323189, LOC106323279, LOC106323314, LOC106323418, LOC106323456, LOC106323572, LOC106323599, LOC106323606, LOC106323659, LOC106323674, LOC106323836, LOC106323976, LOC106324192,
LOC106324256, LOC106324312, LOC106324337, LOC106324350, LOC106324371, LOC106324387, LOC106324389, LOC106324542, LOC106324744, LOC106324749, LOC106324759, LOC106324793, LOC106324870, LOC106324879, LOC106324925, LOC106324964, LOC106324973, LOC106325048, LOC106325174, LOC106325276, LOC106325285, LOC106325299, LOC106325321, LOC106325333, LOC106325402,
LOC106325407, LOC106325420, LOC106325435, LOC106325466, LOC106325475, LOC106325491, LOC106325542, LOC106325568, LOC106325575, LOC106325598, LOC106325627, LOC106325649, LOC106325709, LOC106325744, LOC106325798, LOC106325872, LOC106325873, LOC106325914, LOC106326081, LOC106326112, LOC106326228, LOC106326299, LOC106326334, LOC106326354, LOC106326356,
LOC106326360, LOC106326426, LOC106326443, LOC106326453, LOC106326454, LOC106326490, LOC106326499, LOC106326527, LOC106326598, LOC106326695, LOC106326738, LOC106326745, LOC106326759, LOC106326919, LOC106326923, LOC106327007, LOC106327030, LOC106327054, LOC106327090, LOC106327183, LOC106327188, LOC106327209, LOC106327267, LOC106327302, LOC106327440,
LOC106327456, LOC106327476, LOC106327486, LOC106327487, LOC106327500, LOC106327525, LOC106327586, LOC106327605, LOC106327648, LOC106327660, LOC106327734, LOC106327735, LOC106327796, LOC106327817, LOC106327889, LOC106328014, LOC106328035, LOC106328125, LOC106328135, LOC106328136, LOC106328267, LOC106328291, LOC106328308, LOC106328367, LOC106328381,
LOC106328430, LOC106328449, LOC106328450, LOC106328473, LOC106328587, LOC106328641, LOC106328661, LOC106328699, LOC106328729, LOC106328735, LOC106328753, LOC106328794, LOC106328809, LOC106328865, LOC106328866, LOC106329015, LOC106329085, LOC106329087, LOC106329088, LOC106329112, LOC106329174, LOC106329186, LOC106329337, LOC106329363, LOC106329392,
LOC106329404, LOC106329468, LOC106329470, LOC106329480, LOC106329491, LOC106329493, LOC106329624, LOC106329698, LOC106329808, LOC106329854, LOC106329855, LOC106329888, LOC106329889, LOC106329905, LOC106329995, LOC106330044, LOC106330064, LOC106330117, LOC106330133, LOC106330148, LOC106330162, LOC106330172, LOC106330274, LOC106330284, LOC106330295,
LOC106330312, LOC106330331, LOC106330349, LOC106330432, LOC106330477, LOC106330519, LOC106330623, LOC106330725, LOC106330745, LOC106330747, LOC106330990, LOC106331040, LOC106331112, LOC106331114, LOC106331132, LOC106331164, LOC106331196, LOC106331230, LOC106331233, LOC106331242, LOC106331269, LOC106331284, LOC106331296, LOC106331432, LOC106331480,
LOC106331482, LOC106331503, LOC106331518, LOC106331519, LOC106331653, LOC106331654, LOC106331724, LOC106331742, LOC106331755, LOC106331843, LOC106331844, LOC106331952, LOC106331976, LOC106332056, LOC106332092, LOC106332148, LOC106332167, LOC106332177, LOC106332204, LOC106332233, LOC106332267, LOC106332284, LOC106332297, LOC106332384, LOC106332415,
LOC106332435, LOC106332469, LOC106332479, LOC106332489, LOC106332493, LOC106332578, LOC106332695, LOC106332699, LOC106332716, LOC106332720, LOC106332868, LOC106332935, LOC106333022, LOC106333050, LOC106333051, LOC106333057, LOC106333061, LOC106333072, LOC106333135, LOC106333169, LOC106333174, LOC106333189, LOC106333193, LOC106333291, LOC106333296,
LOC106333304, LOC106333360, LOC106333367, LOC106333469, LOC106333511, LOC106333563, LOC106333571, LOC106333630, LOC106333662, LOC106333721, LOC106333745, LOC106333761, LOC106333779, LOC106333793, LOC106333831, LOC106333846, LOC106333910, LOC106333948, LOC106333976, LOC106334009, LOC106334083, LOC106334084, LOC106334101, LOC106334261, LOC106334465,
LOC106334544, LOC106334598, LOC106334601, LOC106334671, LOC106334774, LOC106334785, LOC106334827, LOC106334828, LOC106334846, LOC106334923, LOC106334948, LOC106334999, LOC106335119, LOC106335125, LOC106335154, LOC106335180, LOC106335253, LOC106335291, LOC106335344, LOC106335389, LOC106335402, LOC106335562, LOC106335623, LOC106335742, LOC106335827,
LOC106335849, LOC106335864, LOC106335888, LOC106335932, LOC106335960, LOC106335973, LOC106335974, LOC106336013, LOC106336037, LOC106336076, LOC106336077, LOC106336117, LOC106336198, LOC106336211, LOC106336226, LOC106336302, LOC106336316, LOC106336438, LOC106336627, LOC106336675, LOC106336721, LOC106336748, LOC106336751, LOC106336819, LOC106336946,
LOC106336971, LOC106336991, LOC106337000, LOC106337023, LOC106337089, LOC106337094, LOC106337195, LOC106337212, LOC106337215, LOC106337237, LOC106337298, LOC106337428, LOC106337552, LOC106337564, LOC106337597, LOC106337892, LOC106337958, LOC106338014, LOC106338022, LOC106338069, LOC106338082, LOC106338184, LOC106338203, LOC106338243, LOC106338418,
LOC106338442, LOC106338469, LOC106338564, LOC106338565, LOC106338607, LOC106338664, LOC106338689, LOC106338721, LOC106338723, LOC106338834, LOC106338855, LOC106338867, LOC106338920, LOC106339058, LOC106339066, LOC106339074, LOC106339075, LOC106339105, LOC106339185, LOC106339220, LOC106339226, LOC106339264, LOC106339400, LOC106339411, LOC106339532,
LOC106339750, LOC106339803, LOC106339821, LOC106339844, LOC106339861, LOC106339967, LOC106339986, LOC106340006, LOC106340229, LOC106340231, LOC106340264, LOC106340281, LOC106340302, LOC106340358, LOC106340360, LOC106340401, LOC106340445, LOC106340471, LOC106340533, LOC106340555, LOC106340580, LOC106340688, LOC106340738, LOC106340924, LOC106340936,
LOC106340950, LOC106340972, LOC106340973, LOC106341025, LOC106341104, LOC106341214, LOC106341215, LOC106341291, LOC106341307, LOC106341320, LOC106341384, LOC106341409, LOC106341438, LOC106341512, LOC106341521, LOC106341539, LOC106341547, LOC106341639, LOC106341648, LOC106341679, LOC106341806, LOC106341870, LOC106341904, LOC106341911, LOC106341914,
LOC106341956, LOC106342080, LOC106342121, LOC106342241, LOC106342340, LOC106342347, LOC106342407, LOC106342492, LOC106342497, LOC106342508, LOC106342510, LOC106342558, LOC106342564, LOC106342639, LOC106342657, LOC106342682, LOC106342834, LOC106342842, LOC106342869, LOC106342883, LOC106342907, LOC106342950, LOC106342986, LOC106342989, LOC106343017,
LOC106343077, LOC106343097, LOC106343195, LOC106343222, LOC106343253, LOC106343273, LOC106343286, LOC106343299, LOC106343334, LOC106343397, LOC106343410, LOC106343469, LOC106343487, LOC106343521, LOC106343533, LOC106343542, LOC106343547, LOC106343575, LOC106343634, LOC106343664, LOC106343709, LOC106343717, LOC106343753, LOC106343822, LOC106343883,
LOC106343903, LOC106343914, LOC106343957, LOC106343967, LOC106343993, LOC106344012, LOC106344119, LOC106344165, LOC106344179, LOC106344230, LOC106344245, LOC106344279, LOC106344285, LOC106344317, LOC106344397, LOC106344472, LOC106344499, LOC106344551, LOC106344707, LOC106344724, LOC106344821, LOC106344837, LOC106344949, LOC106344982, LOC106345021,
LOC106345135, orf115c, orf161, TRNAA-AGC, TRNAF-GAA, TRNAG-GCC, TRNAG-UCC, TRNAK-CUU, TRNAP-CGG, TRNAP-UGG, TRNAQ-UUG, TRNAR-UCU, TRNAS-GCU, TRNAV-CAC
